Organism: Thermococcus aciditolerans. Proteins placed by automatic annotation (unreviewed entries).

Sub-pathway: L-seryl-tRNA(Sec) from L-serine and tRNA(Sec)
Step 1 of 1: serine--tRNA ligase (EC 6.1.1.11). Genes: serS (FPV09_11710, A0A5C0SQD1)
  tRNA(Sec) + L-serine + ATP = L-seryl-tRNA(Sec) + AMP + diphosphate + H(+) [RHEA:42580]
  tRNA(Ser) + L-serine + ATP = L-seryl-tRNA(Ser) + AMP + diphosphate + H(+) [RHEA:12292]

Pathway: selenocysteinyl-tRNA(Sec) biosynthesis (aminoacyl-trna biosynthesis) in Thermococcus aciditolerans.
